Chloroalkane and chloroalkene degradation - Sphingobium chlorophenolicum
KEGG pathway sch00625
Organism: Sphingobium chlorophenolicum (Prokaryotes > Bacteria > Alphaproteobacteria > Sphingobium)
Genes are placed on KEGG's reference pathway by orthology. The organism may not use every step.
Class: Metabolism > Xenobiotics biodegradation and metabolism

Reactions
  Chloroacetaldehyde => Chloroacetic acid. Chloroacetaldehyde + NAD+ + H2O <=> Chloroacetic acid + NADH + H+ (R05286, EC 1.2.1.3). Catalysed by aldehyde dehydrogenase (NAD+): Sphch_0462, Sphch_0986, Sphch_3249, Sphch_3619.
  trans-3-Chloro-2-propene-1-ol => trans-3-Chloroallyl aldehyde. trans-3-Chloro-2-propene-1-ol + NAD+ <=> trans-3-Chloroallyl aldehyde + NADH + H+ (R05233, EC 1.1.1.1). Catalysed by S-(hydroxymethyl)glutathione dehydrogenase / alcohol dehydrogenase: Sphch_3486, Sphch_3840; alcohol dehydrogenase, propanol-preferring: Sphch_0890, Sphch_4197.
  trans-3-Chloroallyl aldehyde => trans-3-Chloroacrylic acid. trans-3-Chloroallyl aldehyde + H2O <=> trans-3-Chloroacrylic acid + 2 H+ (R05237, EC 1.2.1.3). Catalysed by aldehyde dehydrogenase (NAD+): Sphch_0462, Sphch_0986, Sphch_3249, Sphch_3619.
  cis-3-Chloro-2-propene-1-ol => cis-3-Chloroallyl aldehyde. cis-3-Chloro-2-propene-1-ol + NAD+ <=> cis-3-Chloroallyl aldehyde + NADH + H+ (R05234, EC 1.1.1.1). Catalysed by S-(hydroxymethyl)glutathione dehydrogenase / alcohol dehydrogenase: Sphch_3486, Sphch_3840; alcohol dehydrogenase, propanol-preferring: Sphch_0890, Sphch_4197.
  cis-3-Chloroallyl aldehyde => cis-3-Chloroacrylic acid. cis-3-Chloroallyl aldehyde + H2O <=> cis-3-Chloroacrylic acid + 2 H+ (R05238, EC 1.2.1.3). Catalysed by aldehyde dehydrogenase (NAD+): Sphch_0462, Sphch_0986, Sphch_3249, Sphch_3619.
